Path2Models BMID000000141350: One carbon pool by folate
Organism: Serratia sp. AS12
27 reactions and 29 genes.
The model assigns no subsystems; reactions are grouped by the KEGG pathway of their KEGG reaction, so a group may be only a fragment of its pathway. Arrows are two-way because the pipeline did not curate directions.

reaction | equation | compartment | EC | gene rule | PMID
5,10-Methylenetetrahydrofolate:dUMP C-methyltransferase | (6R)-5,10-methylenetetrahydrofolate + dUMP <-> dTMP + dihydrofolate(2-) | intracellular | 2.1.1.45 | SerAS12_4011 or MetaCyc_GH4I_4102_MONOMER | -
5,6,7,8-tetrahydrofolate:NAD+ oxidoreductase | H(+) + NADH(2-) + dihydrofolate(2-) <-> (6S)-5,6,7,8-tetrahydrofolate + NAD(+) | intracellular | 1.5.1.3 | SerAS12_0654 or SerAS12_2584 | -
dihydrofolate:NAD+ oxidoreductase | H(+) + NADH(2-) + folate <-> dihydrofolate(2-) + NAD(+) | intracellular | 1.5.1.3 | SerAS12_0654 | -
5,6,7,8-tetrahydrofolate:NADP+ oxidoreductase | H(+) + dihydrofolate(2-) + NADPH <-> NADP(+) + (6S)-5,6,7,8-tetrahydrofolate | intracellular | 1.5.1.3 | SerAS12_0654 or SerAS12_2584 or MetaCyc_GH4I_684_MONOMER or MetaCyc_GH4I_2649_MONOMER | -
dihydrofolate:NADP+ oxidoreductase | H(+) + NADPH + folate <-> dihydrofolate(2-) + NADP(+) | intracellular | 1.5.1.3 | SerAS12_0654 | -
5-methyltetrahydrofolate:NADP+ oxidoreductase | H(+) + (6R)-5,10-methylenetetrahydrofolate + NADPH <-> 5-methyltetrahydrofolate(2-) + NADP(+) | intracellular | 1.5.1.20, 1.7.99.5 | SerAS12_4881 | -
5-Methyltetrahydrofolate:L-homocysteine S-methyltransferase | L-methionine zwitterion + (6S)-5,6,7,8-tetrahydrofolate <-> homocysteine zwitterion + 5-methyltetrahydrofolate(2-) | intracellular | 2.1.1.13, 2.1.1.14 | SerAS12_4593 or SerAS12_0198 or SerAS12_0969 or SerAS12_3243 or SerAS12_3663 or MetaCyc_GH4I_4690_MONOMER | -
5-methyltetrahydrofolate:NAD+ oxidoreductase | H(+) + NADH(2-) + (6R)-5,10-methylenetetrahydrofolate <-> 5-methyltetrahydrofolate(2-) + NAD(+) | intracellular | 1.5.1.20 | SerAS12_4881 or MetaCyc_GH4I_4991_MONOMER | -
5-methyltetrahydrofolate:ferredoxin oxidoreductase | 2 H(+) + 2 reduced ferredoxin + (6R)-5,10-methylenetetrahydrofolate <-> 2 oxidized ferredoxin + 5-methyltetrahydrofolate(2-) | intracellular | 1.5.7.1 | SerAS12_4881 | -
Trimethylsulfonium:tetrahydrofolate N-methyltransferase | H(+) + 5-methyltetrahydrofolate(2-) + dimethyl sulfide <-> trimethylsulfonium + (6S)-5,6,7,8-tetrahydrofolate | intracellular | 2.1.1.19 | - | -
10-Formyltetrahydrofolate:5'-phosphoribosylglycinamide formyltransferase | H(+) + N(2)-formyl-N(1)-(5-phospho-D-ribosyl)glycinamide(2-) + (6S)-5,6,7,8-tetrahydrofolate <-> 10-formyltetrahydrofolate(2-) + N(1)-(5-phospho-D-ribosyl)glycinamide(1-) | intracellular | 2.1.2.2 | SerAS12_2901 or SerAS12_3733 or SerAS12_0255 or MetaCyc_GH4I_3815_MONOMER | -
10-Formyltetrahydrofolate:5'-phosphoribosyl-5-amino-4-imidazolecarboxamide formyltransferase | 10-formyltetrahydrofolate(2-) + 5-amino-1-(5-phospho-D-ribosyl)imidazole-4-carboxamide(2-) <-> 5-formamido-1-(5-phospho-D-ribosyl)imidazole-4-carboxamide(2-) + (6S)-5,6,7,8-tetrahydrofolate | intracellular | 2.1.2.3 | SerAS12_0255 or SerAS12_2901 or SerAS12_3733 or MetaCyc_GH4I_269_MONOMER | -
5,10-Methylenetetrahydrofolate:glycine hydroxymethyltransferase | (6R)-5,10-methylenetetrahydrofolate + H2O + glycine <-> L-serine + (6S)-5,6,7,8-tetrahydrofolate | intracellular | 2.1.2.1 | SerAS12_3840 or SerAS12_4124 or MetaCyc_GH4I_3922_MONOMER | -
S-aminomethyldihydrolipoylprotein:(6S)-tetrahydrofolate aminomethyltransferase (ammonia-forming) | NH4(+) + dihydrolipoylprotein + (6R)-5,10-methylenetetrahydrofolate <-> (6S)-5,6,7,8-tetrahydrofolate + S(8)-aminomethyldihydrolipoylprotein | intracellular | 2.1.2.10 | SerAS12_4124 or SerAS12_3840 | -
10-Formyltetrahydrofolate amidohydrolase | H2O + 10-formyltetrahydrofolate(2-) <-> H(+) + formate + (6S)-5,6,7,8-tetrahydrofolate | intracellular | 3.5.1.10 | SerAS12_2745 or MetaCyc_GH4I_2810_MONOMER | -
Formate:tetrahydrofolate ligase (ADP-forming) | ATP + formate + (6S)-5,6,7,8-tetrahydrofolate <-> 10-formyltetrahydrofolate(2-) + ADP + phosphate | intracellular | 3.5.4.9, 6.3.4.3 | SerAS12_0255 or SerAS12_2901 or SerAS12_3733 or MetaCyc_GH4I_1138_MONOMER | -
5,10-Methenyltetrahydrofolate 5-hydrolase (decyclizing) | H2O + (6R)-5,10-methenyltetrahydrofolate <-> H(+) + 10-formyltetrahydrofolate(2-) | intracellular | 3.5.4.9, 6.3.4.3 | SerAS12_1097 or MetaCyc_GH4I_1138_MONOMER | -
10-Formyltetrahydrofolate:L-methionyl-tRNA N-formyltransferase | (6S)-5,6,7,8-tetrahydrofolate + N-formylmethionyl-tRNA(fMet) <-> 10-formyltetrahydrofolate(2-) + Met-tRNA(Met) | intracellular | 2.1.2.9 | SerAS12_4610 | -
R04326 | H2O + N(1)-(5-phospho-D-ribosyl)glycinamide(1-) + (6R)-5,10-methenyltetrahydrofolate <-> 2 H(+) + N(2)-formyl-N(1)-(5-phospho-D-ribosyl)glycinamide(2-) + (6S)-5,6,7,8-tetrahydrofolate | intracellular | 2.1.2.2 | SerAS12_2901 or SerAS12_3733 | -
5,6,7,8-tetrahydrofolate:NAD+ oxidoreductase | 2 H(+) + 2 NADH(2-) + folate <-> (6S)-5,6,7,8-tetrahydrofolate + 2 NAD(+) | intracellular | 1.5.1.3 | SerAS12_0654 | -
5,10-methylenetetrahydrofolate:NAD+ oxidoreductase | (6R)-5,10-methylenetetrahydrofolate + NAD(+) <-> NADH(2-) + (6R)-5,10-methenyltetrahydrofolate | intracellular | 1.5.1.15, 1.5.1.5 | SerAS12_1097 or MetaCyc_GH4I_1138_MONOMER | -
5,10-methylenetetrahydrofolate:NADP+ oxidoreductase | (6R)-5,10-methylenetetrahydrofolate + NADP(+) <-> (6R)-5,10-methenyltetrahydrofolate + NADPH | intracellular | 1.5.1.5 | SerAS12_1097 or MetaCyc_GH4I_1138_MONOMER | -
5-Formyltetrahydrofolate cyclo-ligase (ADP-forming) | H(+) + ATP + 5-Formyltetrahydrofolate <-> H(+) + (6R)-5,10-methenyltetrahydrofolate + ADP + phosphate | intracellular | 6.3.3.2 | SerAS12_4129 | -
S-Aminomethyldihydrolipoylprotein:(6S)-tetrahydrofolate aminomethyltransferase (ammonia-forming) | H2O + (6R)-5,10-methenyltetrahydrofolate <-> H(+) + 5-Formyltetrahydrofolate | intracellular | 2.1.2.10 | SerAS12_4124 | -
5,6,7,8-tetrahydrofolate:NADP+ oxidoreductase | 2 H(+) + 2 NADPH + folate <-> 2 NADP(+) + (6S)-5,6,7,8-tetrahydrofolate | intracellular | 1.5.1.3 | SerAS12_0654 | -
5-Formiminotetrahydrofolate:L-glutamate N-formiminotransferase | L-glutamate + 5-formimidoyltetrahydrofolate(2-) <-> N-formimidoyl-L-glutamate(1-) + (6S)-5,6,7,8-tetrahydrofolate | intracellular | 2.1.2.5, 4.3.1.4 | SerAS12_2015 | -
5,10-Methylenetetrahydrofolate:D-alanine 2-hydroxymethyltransferase | D-alanine zwitterion + (6R)-5,10-methylenetetrahydrofolate + H2O <-> 2-methylserine zwitterion + (6S)-5,6,7,8-tetrahydrofolate | intracellular | 2.1.2.7 | SerAS12_3840 or SerAS12_4124 | -